Porphyrin and chlorophyll metabolism in Accumulibacter phosphatis (strain UW-1)
Subsystem of Path2Models BMID000000140997, a genome-scale metabolic model of Accumulibacter phosphatis (strain UW-1). It holds 52 reactions and 65 genes.
The model assigns no subsystems; reactions are grouped by the KEGG pathway of their KEGG reaction, so a group may be only a fragment of its pathway. Arrows are two-way because the pipeline did not curate directions.

1. protoheme IX farnesyltransferase (MNXR55622_i), EC 2.5.1.-
   H2O + heme b + Farnesyl diphosphate ⇌ diphosphate(3-) + ferroheme o  (intracellular)
   Genes: CAP2UW1_1789 or CAP2UW1_4148 or MetaCyc_GHXL_1798_MONOMER or MetaCyc_GHXL_4193_MONOMER

2. R07412 (MNXR2936_i)
   ferroheme o ⇌ heme a  (intracellular)
   Genes: CAP2UW1_1793 or CAP2UW1_1794

3. L-glutamate:tRNA(Glu) ligase (AMP-forming) (MNXR48752_i), EC 6.1.1.17, 6.1.1.24
   ATP + L-glutamate + tRNA(Glu) ⇌ diphosphate(3-) + AMP + L-glutamyl-tRNA(Glu)  (intracellular)
   Genes: CAP2UW1_0495 or MetaCyc_GHXL_498_MONOMER or MetaCyc_GHXL_299_MONOMER

4. L-glutamate-semialdehyde: NADP+ oxidoreductase(L-glutamyl-tRNA(Glu)-forming) (MNXR48203_i), EC 1.2.1.70
   H(+) + NADPH + L-glutamyl-tRNA(Glu) ⇌ (S)-4-amino-5-oxopentanoic acid zwitterion + NADP(+) + tRNA(Glu)  (intracellular)
   Genes: CAP2UW1_0782 or MetaCyc_GHXL_791_MONOMER

5. (S)-4-Amino-5-oxopentanoate 4,5-aminomutase (MNXR2422_i), EC 5.4.3.8
   5-aminolevulinate ⇌ (S)-4-amino-5-oxopentanoic acid zwitterion  (intracellular)
   Genes: CAP2UW1_3582 or MetaCyc_GHXL_3615_MONOMER

6. magnesium-protoporphyrin-IX 13-monomethyl ester,NADPH:oxygen oxidoreductase (hydroxylating) (MNXR51738_i), EC 1.14.13.81
   H2O + NADP(+) + 131-hydroxy-magnesium-protoporphyrin IX 13-monomethyl ester ⇌ H(+) + dioxygen + NADPH + magnesium-protoporphyrin IX 13-monomethyl ester  (intracellular)

7. S-adenosyl-L-methionine:magnesium-protoporphyrin-IX O-methyltransferase (MNXR51131_i), EC 2.1.1.11
   S-adenosyl-L-homocysteine + magnesium-protoporphyrin IX 13-monomethyl ester ⇌ S-adenosyl-L-methionine + Mg-protoporphyrin  (intracellular)

8. coproporphyrinogen-III:S-adenosyl-L-methionine oxidoreductase(decarboxylating) (MNXR1273_i), EC 1.3.99.22
   2 CO(2) + 2 5'-deoxyadenosine + protoporphyrinogen(2-) + 2 L-methionine zwitterion ⇌ 2 S-adenosyl-L-methionine + coproporphyrinogen III(4-)  (intracellular)
   Genes: CAP2UW1_0939 or CAP2UW1_2133 or CAP2UW1_0795 or MetaCyc_GHXL_947_MONOMER or MetaCyc_GHXL_2144_MONOMER

9. S-adenosyl-L-methionine:uroporphyrin-III C-methyltransferase (MNXR32574_i), EC 2.1.1.107
   H(+) + 2 S-adenosyl-L-homocysteine + dihydrosirohydrochlorin ⇌ 2 S-adenosyl-L-methionine + uroporphyrinogen III(8-)  (intracellular)
   Genes: CAP2UW1_2490

10. S-adenosyl-L-methionine:cobalt-factor-II C20-methyltransferase (MNXR59918_i), EC 2.1.1.151
   H(+) + S-adenosyl-L-homocysteine + cobalt-factor III ⇌ S-adenosyl-L-methionine + cobalt-sirohydrochlorin  (intracellular)
   Genes: CAP2UW1_2614

11. R05809 (MNXR30917_i), EC 2.1.1.131
   S-adenosyl-L-homocysteine + cobalt-precorrin 4 ⇌ S-adenosyl-L-methionine + cobalt-precorrin 3  (intracellular)
   Genes: CAP2UW1_2611

12. cobalt-precorrin-4 methyltransferase (MNXR30918_i), EC 2.1.1.133
   H(+) + S-adenosyl-L-homocysteine + cobalt-precorrin 5 ⇌ S-adenosyl-L-methionine + cobalt-precorrin 4  (intracellular)
   Genes: CAP2UW1_2619

13. S-adenosyl-L-methionine:precorrin-4 C20-methyltransferase (MNXR32098_i), EC 2.1.1.130
   H(+) + precorrin-3A(7-) + S-adenosyl-L-homocysteine ⇌ S-adenosyl-L-methionine + dihydrosirohydrochlorin  (intracellular)
   Genes: CAP2UW1_2614

14. S-adenosyl-L-methionine:precorrin-3B C17-methyltransferase (MNXR4114_i), EC 2.1.1.131
   2 H(+) + precorrin-4(8-) + S-adenosyl-L-homocysteine ⇌ precorrin-3B(7-) + S-adenosyl-L-methionine  (intracellular)
   Genes: CAP2UW1_2611

15. S-adenosyl-L-methionine:precorrin-4 C11 methyltransferase (MNXR4113_i), EC 2.1.1.133
   H(+) + precorrin-5(8-) + S-adenosyl-L-homocysteine ⇌ precorrin-4(8-) + S-adenosyl-L-methionine  (intracellular)
   Genes: CAP2UW1_2619 or MetaCyc_GHXL_2645_MONOMER

16. S-Adenosyl-L-methionine:1-precorrin-6Y C5,15-methyltransferase (C-12-decarboxylating) (MNXR32100_i), EC 2.1.1.132
   2 H(+) + CO(2) + precorrin-8X(7-) + 2 S-adenosyl-L-homocysteine ⇌ 2 S-adenosyl-L-methionine + precorrin-6B  (intracellular)
   Genes: CAP2UW1_2615 or MetaCyc_GHXL_2641_MONOMER

17. S-adenosyl-L-methionine:cobalt-precorrin-5B (C1)-methyltransferase (MNXR60511_i), EC 2.1.1.195
   2 H(+) + S-adenosyl-L-homocysteine + cobalt-precorrin-6A ⇌ S-adenosyl-L-methionine + Cobalt-precorrin 5B  (intracellular)
   Genes: CAP2UW1_2616

18. cobalt-precorrin 5A acylhydrolase (MNXR60510_i), EC 3.7.1.12
   H(+) + acetaldehyde + Cobalt-precorrin 5B ⇌ 2 H(+) + H2O + cobalt-precorrin 5  (intracellular)
   Genes: CAP2UW1_2612 or CAP2UW1_2613

19. sirohydrochlorin cobalt-lyase (MNXR59917_i), EC 4.99.1.3
   H(+) + cobalt-sirohydrochlorin ⇌ Co(2+) + sirohydrochlorin  (intracellular)
   Genes: CAP2UW1_1087 or CAP2UW1_2618

20. hydrogenobyrinic-acid-a,c-diamide:cobalt cobalt-ligase (ADP-forming) (MNXR55153_i), EC 6.6.1.2
   H2O + ATP + Co(2+) + hydrogenobyrinate a,c-diamide ⇌ 3 H(+) + ADP + phosphate + cob(II)yrinic acid a,c diamide(4-)  (intracellular)

21. cobyrinate:L-glutamine amido-ligase (ADP-forming) (MNXR36227_i), EC 6.3.5.11
   2 H(+) + 2 ADP + 2 L-glutamate + 2 phosphate + cob(II)yrinic acid a,c diamide(4-) ⇌ cob(II)yrinate(6-) + 2 H2O + 2 ATP + 2 L-glutamine zwitterion  (intracellular)
   Genes: CAP2UW1_2620

22. R05814 (MNXR55166_i), EC 5.4.1.2
   cob(II)yrinate(6-) ⇌ cobalt-precorrin-8X  (intracellular)
   Genes: CAP2UW1_2617

23. R05224 (MNXR36169_i), EC 6.3.5.9
   2 H2O + 2 ATP + 2 L-glutamine zwitterion + hydrogenobyrinate ⇌ 2 H(+) + 2 ADP + 2 L-glutamate + 2 phosphate + hydrogenobyrinate a,c-diamide  (intracellular)
   Genes: CAP2UW1_2620 or MetaCyc_GHXL_4732_MONOMER or MetaCyc_GHXL_4719_MONOMER or MetaCyc_GHXL_183_MONOMER or MetaCyc_GHXL_3826_MONOMER or MetaCyc_GHXL_4404_MONOMER

24. R05225 (MNXR36170_i), EC 6.3.5.10
   4 H(+) + 4 ADP + adenosylcobyrate + 4 L-glutamate + 4 phosphate ⇌ adenosylcob(III)yrinate a,c-diamide + 4 H2O + 4 ATP + 4 L-glutamine zwitterion  (intracellular)
   Genes: CAP2UW1_1382 or MetaCyc_GHXL_1391_MONOMER

25. ATP:cob(I)yrinic acid-a,c-diamide Cobeta-adenosyltransferase (MNXR55175_i), EC 2.5.1.17
   H(+) + ATP + Cob(I)yrinate a,c diamide ⇌ adenosylcob(III)yrinate a,c-diamide + triphosphate(4-)  (intracellular)
   Genes: CAP2UW1_0667 or CAP2UW1_2621

26. ATP:cobinamide Cobeta-adenosyltransferase (MNXR1053_i), EC 2.5.1.17
   H(+) + cob(I)inamide + ATP ⇌ triphosphate(4-) + adenosylcobinamide  (intracellular)
   Genes: CAP2UW1_0667 or CAP2UW1_2621 or MetaCyc_GHXL_673_MONOMER or MetaCyc_GHXL_2647_MONOMER

27. R05221 (MNXR495_i), EC 2.7.1.156
   H(+) + ADP + adenosylcobinamide phosphate(1-) ⇌ ATP + adenosylcobinamide  (intracellular)
   Genes: CAP2UW1_1380

28. R06558 (MNXR60183_i), EC 2.7.1.156
   H(+) + GTP + adenosylcobinamide ⇌ H(+) + GDP(2-) + adenosylcobinamide phosphate(1-)  (intracellular)
   Genes: CAP2UW1_1380

29. R05222 (MNXR356_i), EC 2.7.7.62
   H(+) + GTP + adenosylcobinamide phosphate(1-) ⇌ diphosphate(3-) + adenosylcobinamide-GDP  (intracellular)
   Genes: CAP2UW1_1380 or MetaCyc_GHXL_1389_MONOMER

30. R05223 (MNXR496_i), EC 2.7.8.26
   H(+) + GMP(3-) + adenosylcobalamin ⇌ adenosylcobinamide-GDP + alpha-ribazole  (intracellular)
   Genes: CAP2UW1_3057 or MetaCyc_GHXL_3085_MONOMER

31. R04594 (MNXR4671_i), EC 3.1.3.73
   alpha-ribazole + phosphate ⇌ alpha-ribazole 5'-phosphate(2-) + H2O  (intracellular)
   Genes: CAP2UW1_3058

32. Nicotinate-nucleotide:dimethylbenzimidazole phospho-D-ribosyltransferase (MNXR3837_i), EC 2.4.2.21
   H(+) + alpha-ribazole 5'-phosphate(2-) + nicotinate ⇌ 5,6-dimethylbenzimidazole + nicotinate beta-D-ribonucleotide  (intracellular)
   Genes: CAP2UW1_1379 or MetaCyc_GHXL_1388_MONOMER

33. adenosylcobyric acid:(R)-1-aminopropan-2-yl phosphate ligase (MNXR469_i), EC 6.3.1.10
   H(+) + ADP + adenosylcobinamide phosphate(1-) + phosphate ⇌ (R)-1-ammoniopropan-2-yl phosphate(1-) + ATP + adenosylcobyrate  (intracellular)
   Genes: CAP2UW1_1383 or CAP2UW1_1384 or MetaCyc_GHXL_1392_MONOMER

34. adenosylcobyric acid:(R)-1-aminopropan-2-ol ligase (ADP-forming) (MNXR468_i), EC 6.3.1.10
   H(+) + adenosylcobinamide + ADP + phosphate ⇌ (2R)-2-hydroxypropylammonium + ATP + adenosylcobyrate  (intracellular)
   Genes: CAP2UW1_1383 or CAP2UW1_1384

35. adenosylcobinamide amidohydrolase (MNXR494_i), EC 3.5.1.90
   H2O + adenosylcobinamide ⇌ (2R)-2-hydroxypropylammonium + adenosylcobyrate  (intracellular)
   Genes: CAP2UW1_1383 or CAP2UW1_1384

36. L-threonine-O-3-phosphate carboxy-lyase (MNXR5061_i), EC 4.1.1.81
   H(+) + O-phosphonato-L-threonine(2-) ⇌ CO(2) + (R)-1-ammoniopropan-2-yl phosphate(1-)  (intracellular)
   Genes: MetaCyc_GHXL_1393_MONOMER

37. Coproporphyrinogen:oxygen oxidoreductase(decarboxylating) (MNXR1272_i), EC 1.3.3.3
   2 H(+) + dioxygen + coproporphyrinogen III(4-) ⇌ 2 CO(2) + 2 H2O + protoporphyrinogen(2-)  (intracellular)
   Genes: CAP2UW1_0795 or CAP2UW1_0939 or CAP2UW1_2133 or MetaCyc_GHXL_804_MONOMER

38. Uroporphyrinogen-III carboxy-lyase (MNXR5288_i), EC 4.1.1.37
   4 H(+) + uroporphyrinogen III(8-) ⇌ 4 CO(2) + coproporphyrinogen III(4-)  (intracellular)
   Genes: CAP2UW1_0058 or MetaCyc_GHXL_60_MONOMER

39. Uroporphyrinogen I carboxy-lyase (MNXR5289_i), EC 4.1.1.37
   4 H(+) + uroporphyrinogen I ⇌ 4 CO(2) + coproporphyrinogen I  (intracellular)
   Genes: CAP2UW1_0058 or MetaCyc_GHXL_60_MONOMER

40. protoporphyrinogen-IX:oxygen oxidoreductase (MNXR56673_i), EC 1.3.3.4
   3 hydrogen peroxide + Protoporphyrin ⇌ protoporphyrinogen(2-) + 3 dioxygen  (intracellular)

41. magnesium-protoporphyrin-IX 13-monomethyl ester,NADPH:oxygen oxidoreductase (hydroxylating) (MNXR37660_i), EC 1.14.13.81
   2 H2O + NADP(+) + 131-oxo-magnesium-protoporphyrin IX 13-monomethyl ester ⇌ H(+) + dioxygen + NADPH + 131-hydroxy-magnesium-protoporphyrin IX 13-monomethyl ester  (intracellular)

42. magnesium-protoporphyrin-IX 13-monomethyl ester,NADPH:oxygen oxidoreductase (hydroxylating) (MNXR37661_i), EC 1.14.13.81
   2 H2O + NADP(+) + divinyl protochlorophyllide a ⇌ H(+) + dioxygen + NADPH + 131-oxo-magnesium-protoporphyrin IX 13-monomethyl ester  (intracellular)

43. ATP:cob(I)alamin Co-beta-adenosyltransferase (MNXR39725_i), EC 2.5.1.17
   H(+) + ATP + cob(I)alamin ⇌ triphosphate(4-) + adenosylcobalamin  (intracellular)
   Genes: MetaCyc_GHXL_673_MONOMER or MetaCyc_GHXL_2647_MONOMER

44. Hydroxymethylbilane hydro-lyase(cyclizing) (MNXR5287_i), EC 4.2.1.75
   H2O + uroporphyrinogen III(8-) ⇌ preuroporphyrinogen(8-)  (intracellular)
   Genes: CAP2UW1_0792

45. porphobilinogen:(4-[2-carboxyethyl]-3-[carboxymethyl]pyrrol-2-yl)methyltransferase (hydrolysing) (MNXR2980_i), EC 2.5.1.61, 4.2.1.24, 4.3.1.8
   H2O + 4 porphobilinogen(1-) ⇌ 4 NH4(+) + preuroporphyrinogen(8-)  (intracellular)
   Genes: CAP2UW1_0791

46. Magnesium-protoporphyrin IX chelatase (MNXR55730_i), EC 6.6.1.1
   H2O + ATP + Mg(2+) + Protoporphyrin ⇌ 3 H(+) + ADP + phosphate + Mg-protoporphyrin  (intracellular)
   Genes: MetaCyc_GHXL_756_MONOMER

47. Chlorophyllide-a:NADP+ 7,8-oxidoreductase (MNXR38018_i), EC 1.3.1.33
   H(+) + NADPH + monovinyl protochlorophyllide a ⇌ NADP(+) + chlorophyllide a  (intracellular)

48. ATP-dependent ferredoxin:protochlorophyllide-a 7,8-oxidoreductase (MNXR60060_i), EC 1.3.7.7
   reduced ferredoxin + 2 ATP + chlorophyllide a ⇌ oxidized ferredoxin + 2 ADP + 2 phosphate + monovinyl protochlorophyllide a  (intracellular)

49. chlorophyllide-a:NADP+ oxidoreductase (MNXR38021_i), EC 1.3.1.33, 1.3.1.75
   H(+) + NADPH + divinyl protochlorophyllide a ⇌ NADP(+) + monovinyl protochlorophyllide a  (intracellular)

50. protoheme ferro-lyase (protoporphyrin-forming) (MNXR55401_i), EC 4.99.1.1
   2 H(+) + heme b ⇌ Fe(2+) + Protoporphyrin  (intracellular)
   Genes: CAP2UW1_0500 or MetaCyc_GHXL_503_MONOMER

51. 5-aminolevulinate hydro-lyase (adding 5-aminolevulinate and cyclizing; porphobilinogen-forming) (MNXR4380_i), EC 4.2.1.24
   H(+) + 2 H2O + porphobilinogen(1-) ⇌ 2 5-aminolevulinate  (intracellular)
   Genes: CAP2UW1_0301 or MetaCyc_GHXL_304_MONOMER

52. Precorrin 8X 11,12-methylmutase (MNXR32101_i), EC 5.4.1.2
   H(+) + precorrin-8X(7-) ⇌ hydrogenobyrinate  (intracellular)
   Genes: CAP2UW1_2617 or MetaCyc_GHXL_2643_MONOMER

Genes: CAP2UW1_0939, CAP2UW1_2133, CAP2UW1_0795, MetaCyc_GHXL_947_MONOMER, MetaCyc_GHXL_2144_MONOMER, MetaCyc_GHXL_804_MONOMER, CAP2UW1_1789, CAP2UW1_4148, MetaCyc_GHXL_1798_MONOMER, MetaCyc_GHXL_4193_MONOMER, CAP2UW1_0500, MetaCyc_GHXL_503_MONOMER, CAP2UW1_0058, MetaCyc_GHXL_60_MONOMER, CAP2UW1_0792, CAP2UW1_2490, CAP2UW1_0791, CAP2UW1_0301, MetaCyc_GHXL_304_MONOMER, CAP2UW1_3582, MetaCyc_GHXL_3615_MONOMER, CAP2UW1_0782, MetaCyc_GHXL_791_MONOMER, CAP2UW1_0495, MetaCyc_GHXL_498_MONOMER, MetaCyc_GHXL_299_MONOMER, CAP2UW1_1087, CAP2UW1_2618, CAP2UW1_2614, CAP2UW1_2611, CAP2UW1_2619, MetaCyc_GHXL_2645_MONOMER, CAP2UW1_2617, MetaCyc_GHXL_2643_MONOMER, CAP2UW1_2620, MetaCyc_GHXL_4732_MONOMER, MetaCyc_GHXL_4719_MONOMER, MetaCyc_GHXL_183_MONOMER, MetaCyc_GHXL_3826_MONOMER, MetaCyc_GHXL_4404_MONOMER, CAP2UW1_0667, CAP2UW1_2621, CAP2UW1_1382, MetaCyc_GHXL_1391_MONOMER, MetaCyc_GHXL_673_MONOMER, MetaCyc_GHXL_2647_MONOMER, CAP2UW1_1380, MetaCyc_GHXL_1389_MONOMER, CAP2UW1_3057, MetaCyc_GHXL_3085_MONOMER, CAP2UW1_3058, CAP2UW1_1379, MetaCyc_GHXL_1388_MONOMER, CAP2UW1_1793, CAP2UW1_1794, CAP2UW1_1383, CAP2UW1_1384, MetaCyc_GHXL_1392_MONOMER, CAP2UW1_2615, MetaCyc_GHXL_2641_MONOMER, CAP2UW1_2612, CAP2UW1_2613, CAP2UW1_2616, MetaCyc_GHXL_756_MONOMER, MetaCyc_GHXL_1393_MONOMER